Membrane Metabolism in Sneathiella glossodoripedis JCM 23214
Subsystem of EMBL GEMs Sneathiella glossodoripedis JCM 23214, a genome-scale metabolic model of Sneathiella glossodoripedis JCM 23214. It holds 9 reactions and 1 gene.
The model file names no subsystems; reactions are grouped by the subsystem or pathway that their identifiers have in BiGG, VMH, KEGG or MetaCyc, so a group may be only a fragment of its pathway.

1. FASm220
   3 H+ + (S)-Methylmalonyl-CoA + 2 NADPH + Arachidic acid -> CO2 + CoA + H2O + 2 NADP+ + Methyl behenic acid  (cytosol)
   Genes: WP_025898482.1

2. FASm240
   3 H+ + (S)-Methylmalonyl-CoA + 2 NADPH + Methyl behenic acid -> CO2 + CoA + H2O + 2 NADP+ + Dimethyl lignoceric acid  (cytosol)
   Genes: WP_025898482.1

3. FASm260
   3 H+ + (S)-Methylmalonyl-CoA + 2 NADPH + Dimethyl lignoceric acid -> CO2 + CoA + H2O + 2 NADP+ + Tri-methyl hexacosanoate  (cytosol)
   Genes: WP_025898482.1

4. FASm280
   3 H+ + (S)-Methylmalonyl-CoA + 2 NADPH + Tri-methyl hexacosanoate -> CO2 + CoA + H2O + 2 NADP+ + Tetra-methyl octacosanoate  (cytosol)
   Genes: WP_025898482.1

5. PDIMAS
   2 H+ + 2 Tetra-methyl octacosanoate + Phthiocerol A -> 2 H2O + Phthiocerol dimycocerosate A (Mtb)  (cytosol)

6. PREPTHS
   14 H+ + 2 Malonyl-CoA + 2 (S)-Methylmalonyl-CoA + 10 NADPH + Eicosanoyl-ACP (n-C20:0) -> 2 CO2 + 4 CoA + 5 H2O + 10 NADP+ + Phthiocerol precursor bound ACP  (cytosol)

7. PREPHACPH
   H2O + Phthiocerol precursor bound ACP -> Acyl carrier protein + H+ + Phthiocerol precursor  (cytosol)

8. PHTHDLS
   H+ + Phthiocerol precursor -> CO2 + Phthiodolone  (cytosol)

9. PHTHS
   S-Adenosyl-L-methionine + NADPH + Phthiodolone -> S-Adenosyl-L-homocysteine + NADP+ + Phthiocerol A  (cytosol)